Organism: Saccharina japonica. Proteins placed by automatic annotation (unreviewed entries).

Other members. Genes: GFS (A0A2I6RJN1)

Pathway: GDP-L-fucose biosynthesis via de novo pathway (nucleotide-sugar biosynthesis) in Saccharina japonica.
